Glutamate metabolism in Clostridium thermobutyricum DSM 4928
Subsystem of EMBL GEMs Clostridium thermobutyricum DSM 4928, a genome-scale metabolic model of Clostridium thermobutyricum DSM 4928. It holds 3 reactions and 3 genes.
The model file names no subsystems; reactions are grouped by the subsystem or pathway that their identifiers have in BiGG, VMH, KEGG or MetaCyc, so a group may be only a fragment of its pathway.

- ATP + L-Glutamate + Ammonium → ADP + L-Glutamine + H+ + Phosphate in the cytosol. Glutamine synthetase (EC 6.3.1.2), encoded by WP_080023605.1.
- L-Glutamine + H2O → L-Glutamate + Ammonium in the cytosol. Glutaminase (EC 6.3.5.5), encoded by WP_080021919.1.
- L-Glutamate + H2O + Nicotinamide adenine dinucleotide phosphate ⇌ 2-Oxoglutarate + H+ + Nicotinamide adenine dinucleotide phosphate - reduced + Ammonium in the cytosol. Glutamate dehydrogenase (NADP) (EC 1.4.1.4), encoded by WP_080024215.1.